Inorganic Ion Transport and Metabolism in Sphingopyxis flava R11H
Subsystem of EMBL GEMs Sphingopyxis flava R11H, a genome-scale metabolic model of Sphingopyxis flava R11H. It holds 27 reactions and 23 genes.
The model file names no subsystems; reactions are grouped by the subsystem or pathway that their identifiers have in BiGG, VMH, KEGG or MetaCyc, so a group may be only a fragment of its pathway.

1. Chloride transport out via proton antiport (2:1) (periplasm)
   H+ [cytosol] + 2 Chloride [periplasm] -> 2 Chloride [cytosol] + H+ [periplasm]

2. Cobalt (Co+2) transport out via proton antiport (periplasm)
   Co2+ [cytosol] + H+ [periplasm] -> H+ [cytosol] + Co2+ [periplasm]
   Genes: WP_079638640.1 or WP_079639302.1

3. Cuprous Oxidase (Cu+1), EC 1.16.3
   4 Cu+ + 4 H+ + O2 -> 4 Cu2+ + 2 H2O  (periplasm)
   Genes: WP_079637426.1

4. Copper (Cu+2) ABC transporter (periplasm), EC 3.6.3.4
   ATP [cytosol] + Cu2+ [cytosol] + H2O [cytosol] -> ADP [cytosol] + H+ [cytosol] + Phosphate [cytosol] + Cu2+ [periplasm]
   Genes: WP_079637402.1

5. Iron (II) transport via ABC system (periplasm)
   ATP [cytosol] + H2O [cytosol] + Fe2+ [periplasm] -> ADP [cytosol] + Fe2+ [cytosol] + H+ [cytosol] + Phosphate [cytosol]
   Genes: WP_079639016.1 or WP_079639624.1

6. Fe-enterobactin transport via ABC system (periplasm), EC 3.6.3.34
   ATP [cytosol] + H2O [cytosol] + Fe-enterobactin [periplasm] -> ADP [cytosol] + Fe-enterobactin [cytosol] + H+ [cytosol] + Phosphate [cytosol]

7. Fe-enterobactin reduction (Fe(III)-unloading)
   2 Fe-enterobactin + Reduced riboflavin -> 2 Enterochelin + 2 Fe2+ + 2 H+ + Riboflavin  (cytosol)

8. Glycosyl transferase
   Enterochelin + UDPglucose -> H+ + UDP + Enterobactin monoglycosylated  (cytosol)

9. Glycosyl transferase
   UDPglucose + Enterobactin monoglycosylated -> H+ + UDP + Salmochelin-S4  (cytosol)

10. Enterochelin transport (secretion periplasm)
   Enterochelin [periplasm] + H+ [periplasm] -> H+ [cytosol] + Enterochelin [extracellular space]
   Genes: WP_079639496.1

11. Ferroxidase, EC 1.16.3.1
   4 Fe2+ + 4 H+ + O2 -> 4 Fe3+ + 2 H2O  (periplasm)
   Genes: WP_079637426.1

12. Magnesium (Mg+2) ABC transporter (ubtake, periplasm), EC 3.6.3.2
   ATP [cytosol] + H2O [cytosol] + Magnesium [periplasm] -> ADP [cytosol] + H+ [cytosol] + Magnesium [cytosol] + Phosphate [cytosol]
   Genes: WP_079638172.1

13. Manganese (Mn+2) transport out via proton antiport (periplasm)
   Mn2+ [cytosol] + H+ [periplasm] -> H+ [cytosol] + Mn2+ [periplasm]
   Genes: WP_079638640.1 or WP_079639302.1

14. Molybdate transport via ABC system (periplasm), EC 3.6.3.29
   ATP [cytosol] + H2O [cytosol] + Molybdate [periplasm] -> ADP [cytosol] + H+ [cytosol] + Molybdate [cytosol] + Phosphate [cytosol]
   Genes: WP_079638573.1 and WP_079638574.1 and WP_079638575.1

15. Sodium proton antiporter (H:NA is 2) (periplasm)
   Sodium [cytosol] + 2 H+ [periplasm] -> 2 H+ [cytosol] + Sodium [periplasm]
   Genes: WP_079639392.1

16. Sodium transport out via proton antiport (cytoplasm to periplasm)
   Sodium [cytosol] + H+ [periplasm] -> H+ [cytosol] + Sodium [periplasm]
   Genes: WP_079638873.1 or WP_079639174.1

17. Ammonia reversible transport (periplasm)
   Ammonium [periplasm] <-> Ammonium [cytosol]
   Genes: WP_079639714.1 (can also be spontaneous)

18. Nickle (Ni+2) transport out via proton antiport (periplasm)
   Nickel [cytosol] + H+ [periplasm] -> H+ [cytosol] + Nickel [periplasm]
   Genes: WP_079638640.1 or WP_079639302.1

19. Nitrate transport in via nitrite antiport (periplasm)
   Nitrite [cytosol] + Nitrate [periplasm] -> Nitrate [cytosol] + Nitrite [periplasm]
   Genes: WP_079637207.1

20. O2 transport via diffusion (periplasm)
   O2 [periplasm] <-> O2 [cytosol]
   Genes: none (spontaneous)

21. Phosphate reversible transport via symport (periplasm)
   H+ [periplasm] + Phosphate [periplasm] <-> H+ [cytosol] + Phosphate [cytosol]
   Genes: WP_079637082.1

22. Salmochelin S4 transport secretion periplasm
   H+ [periplasm] + Salmochelin-S4 [periplasm] -> H+ [cytosol] + Salmochelin-S4 [extracellular space]

23. Sulfate transport in via proton symport (periplasm to cytoplasm)
   H+ [periplasm] + Sulfate [periplasm] -> H+ [cytosol] + Sulfate [cytosol]
   Genes: WP_079639128.1

24. Sulfate transport via ABC system (periplasm), EC 3.6.3.25
   ATP [cytosol] + H2O [cytosol] + Sulfate [periplasm] -> ADP [cytosol] + H+ [cytosol] + Phosphate [cytosol] + Sulfate [cytosol]
   Genes: WP_079638573.1 and WP_079638574.1 and WP_079638575.1

25. Zinc (Zn+2) transport out via proton antiport (periplasm)
   Zinc [cytosol] + H+ [periplasm] -> H+ [cytosol] + Zinc [periplasm]
   Genes: WP_079638640.1 or WP_079639302.1

26. Potassium transport in via proton symport (periplasm)
   H+ [periplasm] + Potassium [periplasm] -> H+ [cytosol] + Potassium [cytosol]
   Genes: WP_079636607.1

27. Potassium transport out via proton antiport (periplasm)
   Potassium [cytosol] + H+ [periplasm] -> H+ [cytosol] + Potassium [periplasm]
   Genes: WP_079637085.1 or WP_079639174.1 or WP_079639355.1 or WP_079639529.1 or WP_079639686.1